Glycolysis / Gluconeogenesis in Lutimaribacter saemankumensis DSM 28010
Subsystem of EMBL GEMs Lutimaribacter saemankumensis DSM 28010, a genome-scale metabolic model of Lutimaribacter saemankumensis DSM 28010. It holds 17 reactions and 17 genes.
The model file names no subsystems; reactions are grouped by the subsystem or pathway that their identifiers have in BiGG, VMH, KEGG or MetaCyc, so a group may be only a fragment of its pathway.

1. Enolase, EC 4.2.1.11
   D-Glycerate 2-phosphate ⇌ H2O + Phosphoenolpyruvate  (cytosol)
   Genes: WP_090026098.1

2. Pyruvate kinase, EC 2.7.1.40
   ADP + H+ + Phosphoenolpyruvate → ATP + Pyruvate  (cytosol)
   Genes: WP_090026260.1 or WP_090026941.1

3. Pyruvate-ferredoxin oxidoreductase, EC 1.2.7.1, 1.2.7.11
   Coenzyme A + Pyruvate + 2 Oxidized ferredoxin → Acetyl-CoA + CO2 + H+ + 2 Reduced ferredoxin  (cytosol)

4. Glycine-cleavage complex, EC 1.8.1.4
   Nicotinamide adenine dinucleotide + Dihydrolipolprotein → H+ + Nicotinamide adenine dinucleotide - reduced + Lipoylprotein  (cytosol)
   Genes: WP_090029630.1

5. PEPCK re, EC 4.1.1.32
   GTP + Oxaloacetate → CO2 + GDP + Phosphoenolpyruvate  (cytosol)
   Genes: WP_090027405.1

6. Glucose-6-phosphate isomerase, EC 5.3.1.9
   D-Glucose 6-phosphate ⇌ D-Fructose 6-phosphate  (cytosol)
   Genes: WP_090027007.1

7. Phosphofructokinase (ppi-dependent, EC 2.7.1.90
   D-Fructose 6-phosphate + Diphosphate → D-Fructose 1,6-bisphosphate + H+ + Phosphate  (cytosol)

8. Fructose-bisphosphate aldolase, EC 4.1.2.13
   D-Fructose 1,6-bisphosphate ⇌ Dihydroxyacetone phosphate + Glyceraldehyde 3-phosphate  (cytosol)
   Genes: WP_090025845.1 or WP_090027030.1

9. Triose-phosphate isomerase, EC 5.3.1.1
   Dihydroxyacetone phosphate ⇌ Glyceraldehyde 3-phosphate  (cytosol)
   Genes: WP_090025786.1 or WP_090026208.1

10. Glyceraldehyde-3-phosphate dehydrogenase, EC 1.2.1.59
   Glyceraldehyde 3-phosphate + Nicotinamide adenine dinucleotide + Phosphate ⇌ 3-Phospho-D-glyceroyl phosphate + H+ + Nicotinamide adenine dinucleotide - reduced  (cytosol)
   Genes: WP_090025624.1

11. Glyceraldehyde-3-phosphate dehydrogenase (NAD(P)+) (phosphorylating), EC 1.2.1.59
   3-Phospho-D-glyceroyl phosphate + H+ + Nicotinamide adenine dinucleotide phosphate - reduced → Glyceraldehyde 3-phosphate + Nicotinamide adenine dinucleotide phosphate + Phosphate  (cytosol)
   Genes: WP_090025624.1

12. Phosphoglycerate kinase, EC 2.7.2.3
   3-Phospho-D-glycerate + ATP ⇌ 3-Phospho-D-glyceroyl phosphate + ADP  (cytosol)
   Genes: WP_090026208.1

13. Fructose-bisphosphatase, EC 3.1.3.11
   D-Fructose 1,6-bisphosphate + H2O → D-Fructose 6-phosphate + Phosphate  (cytosol)
   Genes: WP_090026765.1 or WP_090028419.1

14. Phosphoglycerate mutase, EC 5.4.2.12
   D-Glycerate 2-phosphate ⇌ 3-Phospho-D-glycerate  (cytosol)
   Genes: WP_090025803.1 or WP_090027743.1 or WP_090029648.1

15. Glycogen phosphorylase
   Glycogen + Phosphate → D-Glucose 1-phosphate  (cytosol)

16. Glucose-1-phosphate adenylyltransferase, EC 2.7.7.27
   ATP + D-Glucose 1-phosphate + H+ → ADPglucose + Diphosphate  (cytosol)
   Genes: WP_090028741.1

17. Glycogen synthase (ADPGlc), EC 2.4.1.21
   ADPglucose → ADP + Glycogen + H+  (cytosol)

Genes: WP_090026098.1, WP_090025845.1, WP_090027030.1, WP_090026765.1, WP_090028419.1, WP_090025624.1, WP_090029630.1, WP_090028741.1, WP_090027405.1, WP_090027007.1, WP_090026208.1, WP_090025803.1, WP_090027743.1, WP_090029648.1, WP_090026260.1, WP_090026941.1, WP_090025786.1